# Polyketide sugar unit biosynthesis - Thermotoga sp. RQ2
KEGG pathway trq00523
Organism: Thermotoga sp. RQ2 (Prokaryotes > Bacteria > Thermotogota > Thermotoga)
Genes are placed on KEGG's reference pathway by orthology. The organism may not use every step.
Class: Metabolism > Metabolism of terpenoids and polyketides

## dTDP-L-Rha biosynthesis, Glc-1P => dTDP-L-Rha (module M00793, complete in this genome)
1. D-Glucose 1-phosphate => dTDP-glucose. dTTP + D-Glucose 1-phosphate <=> Diphosphate + dTDP-glucose (R02328, EC 2.7.7.24). Catalysed by glucose-1-phosphate thymidylyltransferase: TRQ2_0065, TRQ2_0303.
2. dTDP-glucose => dTDP-4-oxo-6-deoxy-D-glucose. dTDP-glucose <=> dTDP-4-oxo-6-deoxy-D-glucose + H2O (R06513, EC 4.2.1.46). Catalysed by dTDP-glucose 4,6-dehydratase: TRQ2_0305.
3. dTDP-4-oxo-6-deoxy-D-glucose <=> dTDP-4-dehydro-beta-L-rhamnose (R06514, EC 5.1.3.13). Catalysed by dTDP-4-dehydrorhamnose 3,5-epimerase: TRQ2_0304.
4. dTDP-4-dehydro-beta-L-rhamnose => dTDP-L-rhamnose. dTDP-L-rhamnose + NADP+ <=> dTDP-4-dehydro-beta-L-rhamnose + NADPH + H+ (R02777, EC 1.1.1.133). Catalysed by dTDP-4-dehydrorhamnose reductase: TRQ2_0306.

## Modules complete in this genome
* dTDP-L-Rha biosynthesis, Glc-1P => dTDP-L-Rha (M00793)
